Organism: Zea mays
Source: MaizeCyc Gramene table (computationally predicted pathway/genome database)

Reactions in order:
1. a stearoyl-[acp] + 2 reduced ferredoxin [iron-sulfur] cluster + dioxygen + 2 H+ => an oleoyl-[acp] + 2 oxidized ferredoxin [iron-sulfur] cluster + 2 H2O (EC 1.14.19.2)
   enzyme: Acyl-[acyl-carrier-protein] desaturase, encoded by GBWI-79117, GBWI-70400, GBWI-49859, GBWI-57087, GBWI-49166, GBWI-84578, GBWI-48397, GBWI-65624, GBWI-75375
2. an oleoyl-[acp] + H2O => a soluble [acyl-carrier protein] + oleate + H+ (EC 3.1.2.14)
   enzyme: Myristoyl-acyl carrier protein thioesterase, encoded by GBWI-79952
3. oleate + coenzyme A + ATP => oleoyl-CoA + AMP + diphosphate (EC 6.2.1.3)
   enzyme: Long-chain-fatty-acid--CoA ligase, encoded by GBWI-71738, GBWI-49507, GBWI-72169, GBWI-79863, GBWI-78867, GBWI-71737, GBWI-73157, GBWI-48387, GBWI-72282, GBWI-76688, GBWI-48388, GBWI-48639, GBWI-58593, GBWI-76562, GBWI-71799

Genes (25): GBWI-79117, GBWI-70400, GBWI-49859, GBWI-57087, GBWI-49166, GBWI-84578, GBWI-48397, GBWI-65624, GBWI-75375, GBWI-79952, GBWI-71738, GBWI-49507, GBWI-72169, GBWI-79863, GBWI-78867, GBWI-71737, GBWI-73157, GBWI-48387, GBWI-72282, GBWI-76688, GBWI-48388, GBWI-48639, GBWI-58593, GBWI-76562, GBWI-71799

This is the pathway oleate biosynthesis I (plants)

Identifier: PWY-5147
Synonyms: stearoyl-ACP desaturation pathway
Pathway class: Oleate Biosynthesis
Linked pathways: a stearoyl-[acp] -> stearate biosynthesis II (plants)
Evidence in the reference record: computational

Summary (from the reference record of this pathway):
In most plants, the primary products of the fatty acid biosynthesis pathway (fatty acid elongation -- saturated) are palmitoyl-ACP (16:0-ACP) and stearoyl-ACP (18:0-ACP) which give rise to the two commonly found saturated fatty acids palmitate (16:0) and stearate (18:0) respectively. In addition to saturated fatty acids, plants also produce a large amount of unsaturated fatty acids such as 16:1, 16:2, 16:3, 18:1, 18:2, and 18:3. Stearoyl-ACP desaturase (a delta9 desaturase) is ubiquitous to plants. It introduces the first double bond to stearoyl-ACP in generating oleoyl-ACP (18:1-ACP) which gives rise to oleate (18:1), the most common mono-unsaturated fatty acid. After free oleate and palmitate have been incorporated into lipids, additional double bounds are inserted to give rise to 16:1, 16:2, 16:3, 18:2, and 18:3 unsaturated fatty acids (glycolipid desaturation, phospholipid desaturation).
